S-adenosyl-L-methionine biosynthesis in Leptinotarsa decemlineata

Class: Amino-acid biosynthesis. Proteins placed by automatic annotation (unreviewed entries).

Sub-pathway: S-adenosyl-L-methionine from L-methionine
Step 1 of 1: methionine adenosyltransferase (EC 2.5.1.6). Genes: A0A0H4IRI4
  L-methionine + ATP + H2O = S-adenosyl-L-methionine + phosphate + diphosphate [RHEA:21080]
